Pyrimidine metabolism - Borrelia turcica
KEGG pathway btur00240
Organism: Borrelia turcica (Prokaryotes > Bacteria > Spirochaetota > Borrelia)
Derived from the reference map by orthology, which does not show that the pathway is active here.
Class: Metabolism > Nucleotide metabolism

## Pyrimidine ribonucleotide biosynthesis, UMP => UDP/UTP,CDP/CTP (module M00052, complete in this genome)
Step 1: UMP <=> UDP. ATP + UMP <=> ADP + UDP (R00158, EC 2.7.4.22). Catalysed by uridylate kinase: DB313_02995.
Step 2: UDP <=> UTP. ATP + UDP <=> ADP + UTP (R00156, EC 2.7.4.6). Catalysed by nucleoside-diphosphate kinase: DB313_02440.
Step 3: UTP => CTP. ATP + UTP + Ammonia <=> ADP + Orthophosphate + CTP (R00571, EC 6.3.4.2). Catalysed by CTP synthase: pyrG (DB313_03015). Alternatively: ATP + UTP + L-Glutamine + H2O <=> ADP + Orthophosphate + CTP + L-Glutamate (R00573, EC 6.3.4.2). Catalysed by CTP synthase: pyrG.
Step 4: CTP <=> CDP. ATP + CDP <=> ADP + CTP (R00570, EC 2.7.4.6). Catalysed by nucleoside-diphosphate kinase: DB313_02440.

## Deoxyribonucleotide biosynthesis, ADP/GDP/CDP/UDP => dATP/dGTP/dCTP/dUTP (module M00053, complete in this genome)
Step 1: ADP => dADP. dADP + Thioredoxin disulfide + H2O <=> Thioredoxin + ADP (R02017, EC 1.17.4.1). Catalysed by ribonucleoside-diphosphate reductase alpha chain: DB313_05070; ribonucleoside-diphosphate reductase beta chain: nrdF (DB313_05075).
Step 2: dADP => dATP. ATP + dADP <=> ADP + dATP (R01137, EC 2.7.4.6). Catalysed by nucleoside-diphosphate kinase: DB313_02440.
Step 3: New starting compound: GDP => dGDP. dGDP + Thioredoxin disulfide + H2O <=> GDP + Thioredoxin (R02019, EC 1.17.4.1). Catalysed by ribonucleoside-diphosphate reductase alpha chain: DB313_05070; ribonucleoside-diphosphate reductase beta chain: nrdF.
Step 4: dGDP => dGTP. ATP + dGDP <=> ADP + dGTP (R01857, EC 2.7.4.6). Catalysed by nucleoside-diphosphate kinase: DB313_02440.
Step 5: New starting compound: CDP => dCDP. dCDP + Thioredoxin disulfide + H2O <=> Thioredoxin + CDP (R02024, EC 1.17.4.1). Catalysed by ribonucleoside-diphosphate reductase alpha chain: DB313_05070; ribonucleoside-diphosphate reductase beta chain: nrdF.
Step 6: dCDP <=> dCTP. ATP + dCDP <=> ADP + dCTP (R02326, EC 2.7.4.6). Catalysed by nucleoside-diphosphate kinase: DB313_02440.
Step 7: New starting compound: UDP => dUDP. dUDP + Thioredoxin disulfide + H2O <=> Thioredoxin + UDP (R02018, EC 1.17.4.1). Catalysed by ribonucleoside-diphosphate reductase alpha chain: DB313_05070; ribonucleoside-diphosphate reductase beta chain: nrdF.
Step 8: dUDP <=> dUTP. ATP + dUDP <=> ADP + dUTP (R02331, EC 2.7.4.6). Catalysed by nucleoside-diphosphate kinase: DB313_02440.

## Pyrimidine deoxyribonucleotide biosynthesis, UDP => dTTP (module M00938, partly present)
Step 1: UDP => dUDP. Reaction R02018 (DB313_05070, nrdF), as in step 7 of module M00053.
Step 2: dUDP <=> dUTP. Reaction R02331 (DB313_02440), as in step 8 of module M00053.
Step 3: dUTP => dUMP. Reaction R02100. No gene is listed for this step.
Step 4: dUMP => dTMP. 5,10-Methylenetetrahydrofolate + dUMP + NADPH + H+ <=> Tetrahydrofolate + dTMP + NADP+ (R06613, EC 2.1.1.148). Catalysed by thymidylate synthase (FAD): DB313_05060.
Step 5: dTMP => dTDP. ATP + dTMP <=> ADP + dTDP (R02094, EC 2.7.4.9). Catalysed by dTMP kinase: tmk (DB313_04165), tmk (DB313_05630).
Step 6: dTDP <=> dTTP. ATP + dTDP <=> ADP + dTTP (R02093, EC 2.7.4.6). Catalysed by nucleoside-diphosphate kinase: DB313_02440.

## Further reactions
- Uridine => UMP. ATP + Uridine <=> ADP + UMP (R00964, EC 2.7.1.48). Catalysed by uridine kinase: udk (DB313_00085).
- Uridine => UMP. UTP + Uridine <=> UDP + UMP (R00967). Catalysed by uridine kinase: udk.
- Uridine => UMP. GTP + Uridine <=> GDP + UMP (R00968, EC 2.7.1.48). Catalysed by uridine kinase: udk.
- Uridine => UMP. ITP + Uridine <=> IDP + UMP (R00970). Catalysed by uridine kinase: udk.
- Uridine => UMP. dGTP + Uridine <=> dGDP + UMP (R01880). Catalysed by uridine kinase: udk.
- Uridine => UMP. dTTP + Uridine <=> dTDP + UMP (R02097). Catalysed by uridine kinase: udk.
- Uridine => UMP. dCTP + Uridine <=> dCDP + UMP (R02327). Catalysed by uridine kinase: udk.
- Uridine => UMP. dUTP + Uridine <=> dUDP + UMP (R02332). Catalysed by uridine kinase: udk.
- dUMP => dUDP. ATP + dUMP <=> ADP + dUDP (R02098, EC 2.7.4.9). Catalysed by dTMP kinase: tmk.
- Deoxyuridine => dUMP. ATP + Deoxyuridine <=> ADP + dUMP (R02099, EC 2.7.1.21). Catalysed by thymidine kinase: DB313_04155.
- Thymidine => dTMP. ATP + Thymidine <=> ADP + dTMP (R01567, EC 2.7.1.21). Catalysed by thymidine kinase: DB313_04155.
- dTTP => dTMP. dTTP + H2O <=> dTMP + Diphosphate (R11323, EC 3.6.1.-). Catalysed by nucleoside triphosphate pyrophosphatase: DB313_00635.
- UTP => UMP. UTP + H2O <=> UMP + Diphosphate (R00662, EC 3.6.1.-). Catalysed by nucleoside triphosphate pyrophosphatase: DB313_00635.
- CTP => CMP. CTP + H2O <=> CMP + Diphosphate (R00515, EC 3.6.1.-). Catalysed by nucleoside triphosphate pyrophosphatase: DB313_00635.
- Cytidine => CMP. ATP + Cytidine <=> ADP + CMP (R00513, EC 2.7.1.48). Catalysed by uridine kinase: udk.
- Cytidine => CMP. UTP + Cytidine <=> UDP + CMP (R00516). Catalysed by uridine kinase: udk.
- CMP <=> CDP. ATP + CMP <=> ADP + CDP (R00512, EC 2.7.4.25). Catalysed by CMP/dCMP kinase: cmk (DB313_00660), DB313_04300.
- dCMP <=> dCDP. ATP + dCMP <=> ADP + dCDP (R01665, EC 2.7.4.25). Catalysed by CMP/dCMP kinase: cmk, DB313_04300.
- 2'-Deoxy-5-hydroxymethylcytidine-5'-diphosphate => 2'-Deoxy-5-hydroxymethylcytidine-5'-triphosphate. 2'-Deoxy-5-hydroxymethylcytidine-5'-diphosphate + ATP <=> 2'-Deoxy-5-hydroxymethylcytidine-5'-triphosphate + ADP (R00139, EC 2.7.4.6). Catalysed by nucleoside-diphosphate kinase: DB313_02440.
- Deoxycytidine => Deoxyuridine. Deoxycytidine + H2O <=> Deoxyuridine + Ammonia (R02485, EC 3.5.4.5). Catalysed by cytidine deaminase: cdd (DB313_03235).
- Cytidine => CMP. GTP + Cytidine <=> GDP + CMP (R00517, EC 2.7.1.48). Catalysed by uridine kinase: udk.
- Cytidine => CMP. dATP + Cytidine <=> dADP + CMP (R01548). Catalysed by uridine kinase: udk.
- Cytidine => Uridine. Cytidine + H2O <=> Uridine + Ammonia (R01878, EC 3.5.4.5). Catalysed by cytidine deaminase: cdd.
- Cytidine => CMP. dGTP + Cytidine <=> dGDP + CMP (R02091). Catalysed by uridine kinase: udk.
- Cytidine => CMP. dCTP + Cytidine <=> dCDP + CMP (R02371). Catalysed by uridine kinase: udk.
- Cytidine => CMP. dUTP + Cytidine <=> dUDP + CMP (R02372). Catalysed by uridine kinase: udk.
- 2',3'-Cyclic UMP => 3'-UMP. 2',3'-Cyclic UMP + H2O <=> 3'-UMP (R03538, EC 3.1.4.16). Catalysed by 2',3'-cyclic-nucleotide 2'-phosphodiesterase: DB313_02650.
- 2',3'-Cyclic CMP => 3'-CMP. 2',3'-Cyclic CMP + H2O <=> 3'-CMP (R03929, EC 3.1.4.16). Catalysed by 2',3'-cyclic-nucleotide 2'-phosphodiesterase: DB313_02650.

## Modules complete in this genome
- Pyrimidine ribonucleotide biosynthesis, UMP => UDP/UTP,CDP/CTP (M00052)
- Deoxyribonucleotide biosynthesis, ADP/GDP/CDP/UDP => dATP/dGTP/dCTP/dUTP (M00053)
